Tricarboxylic acid cycle in Parvularcula mediterranea

Class: Carbohydrate metabolism. Proteins placed by automatic annotation (unreviewed entries).

Sub-pathway: isocitrate from oxaloacetate
Step 1 of 2: citrate synthase (unknown stereospecificity) (EC 2.3.3.16); citrate (Si)-synthase (EC 2.3.3.1). Genes: HK107_00275 (A0A7Y3RJN0), HK107_12650 (A0A7Y3RN62)
  oxaloacetate + acetyl-CoA + H2O = citrate + CoA + H(+) [RHEA:16845]
Step 2 of 2: aconitate hydratase (EC 4.2.1.3); 2-methylisocitrate dehydratase (EC 4.2.1.99). Genes: acnA (HK107_06215, A0A7Y3RKV5)
  citrate = D-threo-isocitrate [RHEA:10336]
  (2S,3R)-3-hydroxybutane-1,2,3-tricarboxylate = 2-methyl-cis-aconitate + H2O [RHEA:17941]

Sub-pathway: succinate from succinyl-CoA (ligase route)
Step 1 of 1: succinate--CoA ligase (ADP-forming) (EC 6.2.1.5); succinate--CoA ligase (GDP-forming) (EC 6.2.1.4). Genes: sucD (HK107_03130, A0A7Y3RJP4)
  succinate + ATP + CoA = succinyl-CoA + ADP + phosphate [RHEA:17661]
  GTP + succinate + CoA = succinyl-CoA + GDP + phosphate [RHEA:22120]
Step 1 of 1: succinate--CoA ligase (ADP-forming) (EC 6.2.1.5); succinate--CoA ligase (GDP-forming) (EC 6.2.1.4); malate--CoA ligase (EC 6.2.1.9). Genes: sucC (HK107_03150, A0A7Y3W4J2)
  succinate + ATP + CoA = succinyl-CoA + ADP + phosphate [RHEA:17661]
  GTP + succinate + CoA = succinyl-CoA + GDP + phosphate [RHEA:22120]
  (S)-malate + ATP + CoA = (S)-malyl-CoA + ADP + phosphate [RHEA:26193]

Sub-pathway: fumarate from succinate (eukaryal route)
Step 1 of 1: succinate dehydrogenase (EC 1.3.5.1). Genes: HK107_04785 (A0A7Y3RKA9), HK107_04800 (A0A7Y3W4E2)
  a quinone + succinate = fumarate + a quinol [RHEA:40523]

Sub-pathway: (S)-malate from fumarate
Step 1 of 1: fumarate hydratase (EC 4.2.1.2). Genes: fumC (HK107_15130, A0A7Y3W6L3)
  (S)-malate = fumarate + H2O [RHEA:12460]

Not placed at a step:
Other members. Genes: sdhD (HK107_04780, A0A7Y3RKD8)
